AMP biosynthesis via de novo pathway in Sphingomonas leidyi

Class: Purine metabolism. Proteins placed by automatic annotation (unreviewed entries).

Sub-pathway: AMP from IMP
Step 1 of 2: adenylosuccinate synthase (EC 6.3.4.4). Genes: purA (FHR20_002475, A0A7X5V0F1)
  IMP + L-aspartate + GTP = N(6)-(1,2-dicarboxyethyl)-AMP + GDP + phosphate + 2 H(+) [RHEA:15753]
Step 2 of 2: adenylosuccinate lyase (EC 4.3.2.2). Genes: FHR20_004370 (A0A7X5V3W1)
  (2S)-2-[5-amino-1-(5-phospho-beta-D-ribosyl)imidazole-4-carboxamido]succinate = 5-amino-1-(5-phospho-beta-D-ribosyl)imidazole-4-carboxamide + fumarate [RHEA:23920]
  N(6)-(1,2-dicarboxyethyl)-AMP = fumarate + AMP [RHEA:16853]
